Isoprenoid biosynthesis in Aquisediminimonas profunda DS48-3

Genome GCF_019443285.1 (Alphaproteobacteria); 10 of 18 orthologous groups present.

- GlpA, Glycerol-3-phosphate dehydrogenase (COG0578; EC 1.1.5.3): K0O24_RS07720 (WP_219895256.1, 490 aa)
  a quinone + sn-glycerol 3-phosphate = dihydroxyacetone phosphate + a quinol
- GpsA, Glycerol-3-phosphate dehydrogenase (COG0240; EC 1.1.1.94): K0O24_RS01810 (WP_219894131.1, 325 aa)
  (1) sn-glycerol 3-phosphate + NAD(+) = dihydroxyacetone phosphate + NADH + H(+). (2) sn-glycerol 3-phosphate + NADP(+) = dihydroxyacetone phosphate + NADPH + H(+)
- LldD, Isopentenyl-diphosphate delta-isomerase (COG1304; EC 5.3.3.2): K0O24_RS00430 (WP_219893892.1, 382 aa), K0O24_RS02280 (WP_219894219.1, 391 aa), K0O24_RS12360 (WP_219893038.1, 360 aa)
  isopentenyl diphosphate = dimethylallyl diphosphate
- Dxr, 1-deoxy-D-xylulose 5-phosphate reductoisomerase (COG0743; EC 1.1.1.267): K0O24_RS10745 (WP_219892755.1, 388 aa)
  2-C-methyl-D-erythritol 4-phosphate + NADP(+) = 1-deoxy-D-xylulose 5-phosphate + NADPH + H(+)
- IspA, Geranylgeranyl pyrophosphate synthase (COG0142; EC 2.5.1.10): K0O24_RS04185 (WP_219894583.1, 337 aa), K0O24_RS07280 (WP_246611165.1, 305 aa)
  isopentenyl diphosphate + (2E)-geranyl diphosphate = (2E,6E)-farnesyl diphosphate + diphosphate
- IspD, 2-C-methyl-D-erythritol 4-phosphate cytidylyltransferase (COG1211; EC 2.7.7.60): K0O24_RS12635 (WP_219893086.1, 376 aa)
  2-C-methyl-D-erythritol 4-phosphate + CTP + H(+) = 4-CDP-2-C-methyl-D-erythritol + diphosphate
- IspE, 4-diphosphocytidyl-2-C-methyl-D-erythritol 2-phosphate synthase (COG1947; EC 2.7.1.148): K0O24_RS05870 (WP_219894943.1, 272 aa)
  4-CDP-2-C-methyl-D-erythritol + ATP = 4-CDP-2-C-methyl-D-erythritol 2-phosphate + ADP + H(+)
- IspF, 2-C-methyl-D-erythritol 2,4-cyclodiphosphate synthase (COG0245; EC 4.6.1.12): K0O24_RS12635 (WP_219893086.1, 376 aa)
  4-CDP-2-C-methyl-D-erythritol 2-phosphate = 2-C-methyl-D-erythritol 2,4-cyclic diphosphate + CMP
- IspG, 4-hydroxy-3-methylbut-2-enyl diphosphate synthase IspG/GcpE (COG0821; EC 1.17.7.1;EC 1.17.7.3): K0O24_RS08845 (WP_219892392.1, 372 aa)
  (2E)-4-hydroxy-3-methylbut-2-enyl diphosphate + 2 oxidized [2Fe-2S]-[ferredoxin] + H2O = 2-C-methyl-D-erythritol 2,4-cyclic diphosphate + 2 reduced [2Fe-2S]-[ferredoxin] + H(+); (2E)-4-hydroxy-3-methylbut-2-enyl diphosphate + oxidized [flavodoxin] + H2O + 2 H(+) = 2-C-methyl-D-erythritol 2,4-cyclic diphosphate + reduced [flavodoxin]
- IspH, 4-Hydroxy-3-methylbut-2-enyl diphosphate reductase IspH (COG0761; EC 1.17.7.4): K0O24_RS01315 (WP_219894045.1, 316 aa)
  (1) isopentenyl diphosphate + 2 oxidized [2Fe-2S]-[ferredoxin] + H2O = (2E)-4-hydroxy-3-methylbut-2-enyl diphosphate + 2 reduced [2Fe-2S]-[ferredoxin] + 2 H(+). (2) dimethylallyl diphosphate + 2 oxidized [2Fe-2S]-[ferredoxin] + H2O = (2E)-4-hydroxy-3-methylbut-2-enyl diphosphate + 2 reduced [2Fe-2S]-[ferredoxin] + 2 H(+)
Not found in this genome: DAK1 (COG2376), GldA (COG0371), PksG (COG3425), HMG1 (COG1257), ERG12 (COG1577), ERG8 (COG3890), MVD1 (COG3407), Idi (COG1443)
